SDHA
Organism: Homo sapiens
Modification: phosphorylation
Evidence: text mining, prediction, high-throughput screens or automatic expansion of pathway diagrams; not curated as such by hand; the effect may be indirect
Protein name: Succinate dehydrogenase [ubiquinone] flavoprotein subunit, mitochondrial

Proteins and sites reported downstream:
- NR3C1: Ser211 [Sparser; PMID 26971688]